Thiamine metabolism in Photobacterium phosphoreum
Subsystem of Photobacterium_phosphoreum_S20_bc16_testmultiplegenomes (TheMEMOLab/SalmonMicrobialGenomeAtlas_SMGA), a genome-scale metabolic model of Photobacterium phosphoreum. It holds 9 reactions and 8 genes.

- 5-amino-1-(5-phospho-D-ribosyl)imidazole + H2O + NAD+ => 4-Amino-2-methyl-5-phosphomethylpyrimidine + 2 Formate + 3 H+ + NADH in the cytosol. 4-amino-2-methyl-5-phosphomethylpyrimidine synthetase, encoded by Photobacterium_phosphoreum_S20_bc16__testmultiplegenomes.RAST.CDS.1725.
- 4-Amino-2-methyl-5-phosphomethylpyrimidine + ATP => 2-Methyl-4-amino-5-hydroxymethylpyrimidine diphosphate + ADP in the cytosol. phosphomethylpyrimidine kinase (EC 2.7.4.7), encoded by Photobacterium_phosphoreum_S20_bc16__testmultiplegenomes.RAST.CDS.4287.
- 2-Methyl-4-amino-5-hydroxymethylpyrimidine diphosphate + 4-Methyl-5-(2-phosphoethyl)-thiazole + H+ => Diphosphate + Thiamin monophosphate in the cytosol. thiamine-phosphate diphosphorylase (EC 2.5.1.3), encoded by Photobacterium_phosphoreum_S20_bc16__testmultiplegenomes.RAST.CDS.1724 or Photobacterium_phosphoreum_S20_bc16__testmultiplegenomes.RAST.CDS.4281.
- ATP + Thiamin monophosphate => ADP + Thiamine diphosphate in the cytosol. thiamine-phosphate kinase (EC 2.7.4.16), encoded by Photobacterium_phosphoreum_S20_bc16__testmultiplegenomes.RAST.CDS.1135.
- 5-amino-1-(5-phospho-D-ribosyl)imidazole + S-Adenosyl-L-methionine => 4-Amino-2-methyl-5-phosphomethylpyrimidine + carbon monoxide + 5-Deoxyadenosine + Formate + 2 H+ + L-methionine in the cytosol. 4-amino-2-methyl-5-phosphomethylpyrimidine synthetase, encoded by Photobacterium_phosphoreum_S20_bc16__testmultiplegenomes.RAST.CDS.1725.
- ATP + Thiamin => ADP + H+ + Thiamin monophosphate in the cytosol. thiamine kinase (EC 2.7.1.89), encoded by Photobacterium_phosphoreum_S20_bc16__testmultiplegenomes.RAST.CDS.691.
- H2O + Thiamin => 4-Amino-5-hydroxymethyl-2-methylpyrimidine + 4-Methyl-5-(2-hydroxyethyl)-thiazole + H+ in the cytosol. thiaminase (EC 3.5.99.2), encoded by Photobacterium_phosphoreum_S20_bc16__testmultiplegenomes.RAST.CDS.4283.
- 4-Amino-5-hydroxymethyl-2-methylpyrimidine + ATP => 4-Amino-2-methyl-5-phosphomethylpyrimidine + ADP + H+ in the cytosol. hydroxymethylpyrimidine kinase (ATP) (EC 2.7.1.49), encoded by Photobacterium_phosphoreum_S20_bc16__testmultiplegenomes.RAST.CDS.4287.
- 4-Methyl-5-(2-hydroxyethyl)-thiazole + ATP => 4-Methyl-5-(2-phosphoethyl)-thiazole + ADP + H+ in the cytosol. hydroxyethylthiazole kinase (EC 2.7.1.50), encoded by Photobacterium_phosphoreum_S20_bc16__testmultiplegenomes.RAST.CDS.4282.